Pathway: Lipoic acid metabolism - Paenibacillus durus
KEGG pathway pdu00785
Organism: Paenibacillus durus (Prokaryotes > Bacteria > Bacilli > Paenibacillus)
Projected from a reference pathway through KEGG orthologs, so not all of it need apply to this organism.
Class: Metabolism > Metabolism of cofactors and vitamins

## Pyruvate oxidation, pyruvate => acetyl-CoA (module M00307, complete in this genome)
1) Pyruvate + Thiamin diphosphate => 2-(alpha-Hydroxyethyl)thiamine diphosphate. Pyruvate + Thiamin diphosphate <=> 2-(alpha-Hydroxyethyl)thiamine diphosphate + CO2 (R00014, EC 1.2.4.1). Catalysed by pyruvate dehydrogenase E1 component subunit alpha: PDUR_15620; pyruvate dehydrogenase E1 component subunit beta: PDUR_15615.
2) 2-(alpha-Hydroxyethyl)thiamine diphosphate + Enzyme N6-(lipoyl)lysine <=> [Dihydrolipoyllysine-residue acetyltransferase] S-acetyldihydrolipoyllysine + Thiamin diphosphate (R03270, EC 1.2.4.1). Catalysed by pyruvate dehydrogenase E1 component subunit alpha: PDUR_15620; pyruvate dehydrogenase E1 component subunit beta: PDUR_15615.
3) [Dihydrolipoyllysine-residue acetyltransferase] S-acetyldihydrolipoyllysine => Acetyl-CoA + Enzyme N6-(dihydrolipoyl)lysine. Acetyl-CoA + Enzyme N6-(dihydrolipoyl)lysine <=> CoA + [Dihydrolipoyllysine-residue acetyltransferase] S-acetyldihydrolipoyllysine (R02569, EC 2.3.1.12). Catalysed by pyruvate dehydrogenase E2 component (dihydrolipoyllysine-residue acetyltransferase): PDUR_15610, PDUR_22490.
  Alternative to steps 1-3: Pyruvate => Acetyl-CoA. Pyruvate + CoA + NAD+ <=> Acetyl-CoA + CO2 + NADH + H+ (R00209, EC 1.2.1.104). Catalysed by pyruvate dehydrogenase E1 component subunit alpha: PDUR_15620; pyruvate dehydrogenase E1 component subunit beta: PDUR_15615; dihydrolipoyl dehydrogenase: PDUR_15605, PDUR_17970, PDUR_22485; pyruvate dehydrogenase E2 component (dihydrolipoyllysine-residue acetyltransferase): PDUR_15610, PDUR_22490. Alternatively: 2 Reduced ferredoxin + Acetyl-CoA + CO2 + 2 H+ <=> 2 Oxidized ferredoxin + Pyruvate + CoA (R01196, EC 1.2.7.1). Catalysed by pyruvate ferredoxin oxidoreductase alpha subunit: PDUR_16010; pyruvate ferredoxin oxidoreductase gamma subunit: PDUR_16015.
4) Enzyme N6-(dihydrolipoyl)lysine <=> Enzyme N6-(lipoyl)lysine. Enzyme N6-(dihydrolipoyl)lysine + NAD+ <=> Enzyme N6-(lipoyl)lysine + NADH + H+ (R07618, EC 1.8.1.4). Catalysed by dihydrolipoyl dehydrogenase: PDUR_15605, PDUR_17970, PDUR_22485.

## Lipoic acid biosynthesis, plants and bacteria, octanoyl-ACP => dihydrolipoyl-E2/H (module M00881, complete in this genome)
1) Octanoyl-[acp] => [Lipoyl-carrier protein E2]-N6-octanoyl-L-lysine. Octanoyl-[acp] + Lipoyl-carrier protein E2 <=> [Lipoyl-carrier protein E2]-N6-octanoyl-L-lysine + Acyl-carrier protein (R12427, EC 2.3.1.181). Catalysed by lipoyl(octanoyl) transferase: PDUR_17945.
2) [Lipoyl-carrier protein E2]-N6-octanoyl-L-lysine => Enzyme N6-(dihydrolipoyl)lysine. [Lipoyl-carrier protein E2]-N6-octanoyl-L-lysine + [Fe-S] cluster scaffold protein carrying a [4Fe-4S]2+ cluster + 2 S-Adenosyl-L-methionine + 2 Reduced [2Fe-2S] ferredoxin + 8 H+ <=> Enzyme N6-(dihydrolipoyl)lysine + [Fe-S] cluster scaffold protein + 2 Hydrogen sulfide + 4 Fe2+ + 2 L-Methionine + 2 5'-Deoxyadenosine + 2 Oxidized [2Fe-2S] ferredoxin (R12423, EC 2.8.1.8). Catalysed by lipoyl synthase: PDUR_22470.
3) From the substrate of step 1: Octanoyl-[acp] => [Glycine cleavage system H]-N6-octanoyl-L-lysine. Octanoyl-[acp] + Glycine cleavage system H <=> [Glycine cleavage system H]-N6-octanoyl-L-lysine + Acyl-carrier protein (R12428, EC 2.3.1.181). Catalysed by lipoyl(octanoyl) transferase: PDUR_17945.
4) [Glycine cleavage system H]-N6-octanoyl-L-lysine => Dihydrolipoylprotein. [Glycine cleavage system H]-N6-octanoyl-L-lysine + [Fe-S] cluster scaffold protein carrying a [4Fe-4S]2+ cluster + 2 S-Adenosyl-L-methionine + 2 Reduced [2Fe-2S] ferredoxin + 8 H+ <=> Dihydrolipoylprotein + [Fe-S] cluster scaffold protein + 2 Hydrogen sulfide + 4 Fe2+ + 2 L-Methionine + 2 5'-Deoxyadenosine + 2 Oxidized [2Fe-2S] ferredoxin (R12424, EC 2.8.1.8). Catalysed by lipoyl synthase: PDUR_22470.

## Glycine cleavage system (module M00621, complete in this genome)
1) Glycine + Lipoylprotein <=> [Protein]-S8-aminomethyldihydrolipoyllysine + CO2 (R03425, EC 1.4.4.2). Catalysed by glycine cleavage system P protein (glycine dehydrogenase) subunit 1: PDUR_25015; glycine cleavage system P protein (glycine dehydrogenase) subunit 2: PDUR_25020.
2) [Protein]-S8-aminomethyldihydrolipoyllysine + Tetrahydrofolate <=> Dihydrolipoylprotein + 5,10-Methylenetetrahydrofolate + Ammonia (R04125, EC 2.1.2.10). Catalysed by glycine cleavage system T protein (aminomethyltransferase): PDUR_25010.
3) Dihydrolipoylprotein <=> Lipoylprotein. Dihydrolipoylprotein + NAD+ <=> Lipoylprotein + NADH + H+ (R03815, EC 1.8.1.4). Catalysed by dihydrolipoyl dehydrogenase: PDUR_15605, PDUR_17970, PDUR_22485.
4) From the substrate of step 2: Glycine + Tetrahydrofolate => Ammonia + 5,10-Methylenetetrahydrofolate. Glycine + Tetrahydrofolate + NAD+ <=> 5,10-Methylenetetrahydrofolate + Ammonia + CO2 + NADH + H+ (R01221, EC 1.4.1.27). Catalysed by glycine cleavage system P protein (glycine dehydrogenase) subunit 1: PDUR_25015; glycine cleavage system P protein (glycine dehydrogenase) subunit 2: PDUR_25020; dihydrolipoyl dehydrogenase: PDUR_15605, PDUR_17970, PDUR_22485; glycine cleavage system T protein (aminomethyltransferase): PDUR_25010; glycine cleavage system H protein: PDUR_25005.

## Further reactions
  Links Enzyme N6-(dihydrolipoyl)lysine + 2-Methylpropanoyl-CoA and [Dihydrolipoyllysine-residue (2-methylpropanoyl)transferase] S-(2-methylpropanoyl)dihydrolipoyllysine. 2-Methylpropanoyl-CoA + Enzyme N6-(dihydrolipoyl)lysine <=> CoA + [Dihydrolipoyllysine-residue (2-methylpropanoyl)transferase] S-(2-methylpropanoyl)dihydrolipoyllysine (R02662, EC 2.3.1.168). Catalysed by 2-oxoisovalerate dehydrogenase E2 component (dihydrolipoyl transacylase): PDUR_17950.
  Links Enzyme N6-(dihydrolipoyl)lysine + (S)-2-Methylbutanoyl-CoA and [Dihydrolipoyllysine-residue (2-methylpropanoyl)transferase] S-(2-methylbutanoyl)dihydrolipoyllysine. (S)-2-Methylbutanoyl-CoA + Enzyme N6-(dihydrolipoyl)lysine <=> CoA + [Dihydrolipoyllysine-residue (2-methylpropanoyl)transferase] S-(2-methylbutanoyl)dihydrolipoyllysine (R03174, EC 2.3.1.168). Catalysed by 2-oxoisovalerate dehydrogenase E2 component (dihydrolipoyl transacylase): PDUR_17950.
  Links Enzyme N6-(dihydrolipoyl)lysine + 3-Methylbutanoyl-CoA and [Dihydrolipoyllysine-residue (2-methylpropanoyl)transferase] S-(3-methylbutanoyl)dihydrolipoyllysine. 3-Methylbutanoyl-CoA + Enzyme N6-(dihydrolipoyl)lysine <=> CoA + [Dihydrolipoyllysine-residue (2-methylpropanoyl)transferase] S-(3-methylbutanoyl)dihydrolipoyllysine (R04097, EC 2.3.1.168). Catalysed by 2-oxoisovalerate dehydrogenase E2 component (dihydrolipoyl transacylase): PDUR_17950.
  2-Oxoglutarate + Thiamin diphosphate => 3-Carboxy-1-hydroxypropyl-ThPP. 2-Oxoglutarate + Thiamin diphosphate <=> 3-Carboxy-1-hydroxypropyl-ThPP + CO2 (R00621, EC 1.2.4.2). Catalysed by 2-oxoglutarate dehydrogenase E1 component: PDUR_01835.
  3-Carboxy-1-hydroxypropyl-ThPP + Enzyme N6-(lipoyl)lysine <=> [Dihydrolipoyllysine-residue succinyltransferase] S-succinyldihydrolipoyllysine + Thiamin diphosphate (R03316, EC 1.2.4.2). Catalysed by 2-oxoglutarate dehydrogenase E1 component: PDUR_01835.
  Links Thiamin diphosphate + 3-Methyl-2-oxobutanoic acid and 2-Methyl-1-hydroxypropyl-ThPP. 3-Methyl-2-oxobutanoic acid + Thiamin diphosphate <=> 2-Methyl-1-hydroxypropyl-ThPP + CO2 (R07599, EC 1.2.4.4). Catalysed by 2-oxoisovalerate dehydrogenase E1 component subunit alpha: PDUR_17965; 2-oxoisovalerate dehydrogenase E1 component subunit beta: PDUR_17960.
  Links 2-Methyl-1-hydroxypropyl-ThPP + Enzyme N6-(lipoyl)lysine and Thiamin diphosphate + [Dihydrolipoyllysine-residue (2-methylpropanoyl)transferase] S-(2-methylpropanoyl)dihydrolipoyllysine. 2-Methyl-1-hydroxypropyl-ThPP + Enzyme N6-(lipoyl)lysine <=> [Dihydrolipoyllysine-residue (2-methylpropanoyl)transferase] S-(2-methylpropanoyl)dihydrolipoyllysine + Thiamin diphosphate (R07600, EC 1.2.4.4). Catalysed by 2-oxoisovalerate dehydrogenase E1 component subunit alpha: PDUR_17965; 2-oxoisovalerate dehydrogenase E1 component subunit beta: PDUR_17960.
  Links Thiamin diphosphate + 4-Methyl-2-oxopentanoate and 3-Methyl-1-hydroxybutyl-ThPP. 4-Methyl-2-oxopentanoate + Thiamin diphosphate <=> 3-Methyl-1-hydroxybutyl-ThPP + CO2 (R07601, EC 1.2.4.4). Catalysed by 2-oxoisovalerate dehydrogenase E1 component subunit alpha: PDUR_17965; 2-oxoisovalerate dehydrogenase E1 component subunit beta: PDUR_17960.
  Links 3-Methyl-1-hydroxybutyl-ThPP + Enzyme N6-(lipoyl)lysine and Thiamin diphosphate + [Dihydrolipoyllysine-residue (2-methylpropanoyl)transferase] S-(3-methylbutanoyl)dihydrolipoyllysine. 3-Methyl-1-hydroxybutyl-ThPP + Enzyme N6-(lipoyl)lysine <=> [Dihydrolipoyllysine-residue (2-methylpropanoyl)transferase] S-(3-methylbutanoyl)dihydrolipoyllysine + Thiamin diphosphate (R07602, EC 1.2.4.4). Catalysed by 2-oxoisovalerate dehydrogenase E1 component subunit alpha: PDUR_17965; 2-oxoisovalerate dehydrogenase E1 component subunit beta: PDUR_17960.
  Links Thiamin diphosphate + (S)-3-Methyl-2-oxopentanoic acid and 2-Methyl-1-hydroxybutyl-ThPP. (S)-3-Methyl-2-oxopentanoic acid + Thiamin diphosphate <=> 2-Methyl-1-hydroxybutyl-ThPP + CO2 (R07603, EC 1.2.4.4). Catalysed by 2-oxoisovalerate dehydrogenase E1 component subunit alpha: PDUR_17965; 2-oxoisovalerate dehydrogenase E1 component subunit beta: PDUR_17960.
  Links 2-Methyl-1-hydroxybutyl-ThPP + Enzyme N6-(lipoyl)lysine and Thiamin diphosphate + [Dihydrolipoyllysine-residue (2-methylpropanoyl)transferase] S-(2-methylbutanoyl)dihydrolipoyllysine. 2-Methyl-1-hydroxybutyl-ThPP + Enzyme N6-(lipoyl)lysine <=> [Dihydrolipoyllysine-residue (2-methylpropanoyl)transferase] S-(2-methylbutanoyl)dihydrolipoyllysine + Thiamin diphosphate (R07604, EC 1.2.4.4). Catalysed by 2-oxoisovalerate dehydrogenase E1 component subunit alpha: PDUR_17965; 2-oxoisovalerate dehydrogenase E1 component subunit beta: PDUR_17960.
  [Dihydrolipoyllysine-residue succinyltransferase] S-glutaryldihydrolipoyllysine => Enzyme N6-(dihydrolipoyl)lysine + Glutaryl-CoA. Glutaryl-CoA + Enzyme N6-(dihydrolipoyl)lysine <=> CoA + [Dihydrolipoyllysine-residue succinyltransferase] S-glutaryldihydrolipoyllysine (R02571, EC 2.3.1.61). Catalysed by 2-oxoglutarate dehydrogenase E2 component (dihydrolipoamide succinyltransferase): PDUR_01830.
  [Dihydrolipoyllysine-residue succinyltransferase] S-succinyldihydrolipoyllysine => Succinyl-CoA + Enzyme N6-(dihydrolipoyl)lysine. Succinyl-CoA + Enzyme N6-(dihydrolipoyl)lysine <=> CoA + [Dihydrolipoyllysine-residue succinyltransferase] S-succinyldihydrolipoyllysine (R02570, EC 2.3.1.61). Catalysed by 2-oxoglutarate dehydrogenase E2 component (dihydrolipoamide succinyltransferase): PDUR_01830.
  (R)-Lipoate => Lipoyl-AMP. ATP + (R)-Lipoate <=> Diphosphate + Lipoyl-AMP (R07770, EC 6.3.1.20). Catalysed by lipoate---protein ligase: PDUR_07525.
  Octanoic acid => [Lipoyl-carrier protein E2]-N6-octanoyl-L-lysine. ATP + Octanoic acid + Lipoyl-carrier protein E2 <=> [Lipoyl-carrier protein E2]-N6-octanoyl-L-lysine + AMP + Diphosphate (R12429, EC 6.3.1.20). Catalysed by lipoate---protein ligase: PDUR_07525.
  (R)-Lipoate => Lipoylprotein. ATP + (R)-Lipoate + Glycine cleavage system H <=> Lipoylprotein + AMP + Diphosphate (R12433, EC 6.3.1.20). Catalysed by lipoate---protein ligase: PDUR_07525.
  Dihydrolipoate => Dihydrolipoyl-AMP. ATP + Dihydrolipoate <=> Dihydrolipoyl-AMP + Diphosphate (R12434). Catalysed by lipoate---protein ligase: PDUR_07525.
  (R)-Lipoate => Enzyme N6-(lipoyl)lysine. ATP + (R)-Lipoate + Lipoyl-carrier protein E2 <=> Enzyme N6-(lipoyl)lysine + AMP + Diphosphate (R12449, EC 6.3.1.20). Catalysed by lipoate---protein ligase: PDUR_07525.

## Modules complete in this genome
  Glycine cleavage system (M00621)
  Pyruvate oxidation, pyruvate => acetyl-CoA (M00307)
  Lipoic acid biosynthesis, plants and bacteria, octanoyl-ACP => dihydrolipoyl-E2/H (M00881)
